# Ribosome - Varroa destructor (honeybee mite)
KEGG pathway vde03010
Organism: Varroa destructor (honeybee mite) (Eukaryotes > Animals > other Arthropods > Chelicerates)
Genes are placed on KEGG's reference pathway by orthology. The organism may not use every step.
Class: Genetic Information Processing > Translation

## Genes
mRpS2 (111247380): 28S ribosomal protein S2, mitochondrial-like isoform X1 [K02967]
mRpS5 (111253500): 28S ribosomal protein S5, mitochondrial-like isoform X1 [K02988]
mRpS6 (111246015): probable 28S ribosomal protein S6, mitochondrial [K02990]
mRpS7 (111253026): uncharacterized protein LOC111253026 [K02992]
mRpS9 (111247889): 28S ribosomal protein S9, mitochondrial-like isoform X1 [K02996]
mRpS10 (111254072): 28S ribosomal protein S10, mitochondrial-like [K02946]
mRpS11 (111244432): uncharacterized protein LOC111244432 [K02948]
tko (111245600): 40S ribosomal protein S12, mitochondrial-like [K02950]
mRpS14 (111248409): 28S ribosomal protein S14, mitochondrial-like [K02954]
bonsai (111244861): 28S ribosomal protein S15, mitochondrial-like [K02956]
mRpS16 (111247057): probable 28S ribosomal protein S16, mitochondrial [K02959]
mRpS17 (111243402): 28S ribosomal protein S17, mitochondrial-like [K02961]
mRpS18C (111246883): 28S ribosomal protein S18c, mitochondrial-like [K02963]
mRpS18A (111249540): uncharacterized protein LOC111249540 isoform X1 [K02963]
RpS2 (111244139): 40S ribosomal protein S2-like [K02981]
RpS3 (111247261): 40S ribosomal protein S3-like [K02985]
RpS3A (111243457): 40S ribosomal protein S3a-like [K02984]
RpS4 (111247959): 40S ribosomal protein S4-like [K02987]
111244780: 40S ribosomal protein S5 [K02989]
RpS6 (111252976): 40S ribosomal protein S6-like [K02991]
RpS7 (111244433): 40S ribosomal protein S7-like [K02993]
RpS8 (111242880): 40S ribosomal protein S8-like [K02995]
RpS9 (111244073): 40S ribosomal protein S9-like [K02997]
RpS10b (111252316): 40S ribosomal protein S10-like isoform X1 [K02947]
RpS11 (111251829): 40S ribosomal protein S11-like [K02949]
RpS12 (111249798): 40S ribosomal protein S12-like [K02951]
RpS13 (111251495): 40S ribosomal protein S13 [K02953]
111248786: 40S ribosomal protein S14a [K02955]
RpS15 (111243474): 40S ribosomal protein S15-like [K02958]
111248178: 40S ribosomal protein S15Aa-like isoform X1 [K02957]
RpS16 (111253001): 40S ribosomal protein S16-like [K02960]
RpS17 (111242802): 40S ribosomal protein S17-like [K02962]
RpS18 (111253957): 40S ribosomal protein S18 [K02964]
111248779: 40S ribosomal protein S19-like isoform X1 [K02966]
RpS20 (111245904): 40S ribosomal protein S20-like isoform X1 [K02969]
RpS21 (111249541): 40S ribosomal protein S21-like [K02971]
RpS23 (111243464): 40S ribosomal protein S23 isoform X1 [K02973]
RpS24 (111243386): 40S ribosomal protein S24-like [K02974]
RpS25 (111246393): 40S ribosomal protein S25-like [K02975]
RpS26 (111248671): 40S ribosomal protein S26-like [K02976]
RpS27 (111244001): 40S ribosomal protein S27-like [K02978]
RpS30 (111248239): uncharacterized protein LOC111248239 isoform X1 [K02983]
sta (111250041): 40S ribosomal protein SA-like isoform X1 [K02998]
mRpL1 (111250087): 39S ribosomal protein L1, mitochondrial-like [K02863]
mRpL2 (111252313): 39S ribosomal protein L2, mitochondrial-like [K02886]
111243061: 39S ribosomal protein L3, mitochondrial-like [K02906]
mRpL4 (111254535): 39S ribosomal protein L4, mitochondrial-like isoform X1 [K02926]
mRpL12 (111245089): 39S ribosomal protein L12, mitochondrial-like isoform X1 [K02935]
mRpL9 (111246696): 39S ribosomal protein L9, mitochondrial-like isoform X1 [K02939]
mRpL10 (111253622): 39S ribosomal protein L10, mitochondrial-like isoform X1 [K02864]
mRpL11 (111244354): 39S ribosomal protein L11, mitochondrial-like [K02867]
mRpL13 (111243663): 39S ribosomal protein L13, mitochondrial-like [K02871]
mRpL14 (111249227): 39S ribosomal protein L14, mitochondrial-like isoform X1 [K02874]
mRpL15 (111248666): 39S ribosomal protein L15, mitochondrial-like isoform X1 [K02876]
mRpL16 (111246752): 39S ribosomal protein L16, mitochondrial-like [K02878]
mRpL17 (111245494): 39S ribosomal protein L17, mitochondrial-like [K02879]
mRpL18 (111244620): 39S ribosomal protein L18, mitochondrial-like [K02881]
mRpL19 (111247956): 39S ribosomal protein L19, mitochondrial-like [K02884]
mRpL20 (111252501): uncharacterized protein LOC111252501 isoform X1 [K02887]
mRpL21 (111251090): 39S ribosomal protein L21, mitochondrial-like isoform X1 [K02888]
mRpL22 (111255012): 39S ribosomal protein L22, mitochondrial-like isoform X1 [K02890]
mRpL23 (111254776): 39S ribosomal protein L23, mitochondrial-like [K02892]
mRpL24 (111247515): probable 39S ribosomal protein L24, mitochondrial isoform X1 [K02895]
mRpL27 (111254205): uncharacterized protein LOC111254205 [K02899]
mRpL28 (111250870): 39S ribosomal protein L28, mitochondrial-like [K02902]
mRpL30 (111243257): 39S ribosomal protein L30, mitochondrial-like [K02907]
mRpL32 (111251166): 39S ribosomal protein L32, mitochondrial-like [K02911]
mRpL35 (111254410): 39S ribosomal protein L35, mitochondrial-like [K02916]
RpL3 (111254407): 60S ribosomal protein L3-like [K02925]
RpL4 (111246568): 60S ribosomal protein L4-A-like [K02930]
RpL5 (111244403): 60S ribosomal protein L5-A-like [K02932]
RpL6 (111253283): 60S ribosomal protein L6-B-like isoform X1 [K02934]
RpL7 (111253225): 60S ribosomal protein L7-like [K02937]
RpL7A (111246772): 60S ribosomal protein L7a-like isoform X1 [K02936]
RpL8 (111244239): 60S ribosomal protein L8-like [K02938]
RpL9 (111248331): 60S ribosomal protein L9-like [K02940]
RpL10 (111248329): 60S ribosomal protein L10-like isoform X1 [K02866]
RpL10Ab (111250202): 60S ribosomal protein L10a-2-like [K02865]
RpL11 (111250605): 60S ribosomal protein L11-like [K02868]
RpL12 (111250125): 60S ribosomal protein L12-like [K02870]
RpL13 (111242901): 60S ribosomal protein L13-like [K02873]
RpL13A (111247878): 60S ribosomal protein L13a-like isoform X1 [K02872]
111250267: uncharacterized protein LOC111250267 [K02872]
RpL14 (111244946): probable 60S ribosomal protein L14 isoform X1 [K02875]
RpL15 (111243911): 60S ribosomal protein L15-like [K02877]
RpL18 (111255502): 60S ribosomal protein L18-like [K02883]
RpL18A (111246799): 60S ribosomal protein L18a-like [K02882]
RpL19 (111244393): 60S ribosomal protein L19-like [K02885]
RpL21 (111255466): 60S ribosomal protein L21-like [K02889]
RpL23 (111245838): 60S ribosomal protein L23 [K02894]
RpL23A (111253036): 60S ribosomal protein L23a-like isoform X1 [K02893]
RpL24-like (111246301): probable ribosome biogenesis protein RLP24 [K02896]
RpL24 (111247715): 60S ribosomal protein L24-like [K02896]
RpL26 (111253926): 60S ribosomal protein L26-like [K02898]
RpL27 (111245858): 60S ribosomal protein L27-like [K02901]
RpL27A (111250683): 60S ribosomal protein L27a-like [K02900]
RpL28 (111255612): 60S ribosomal protein L28-like [K02903]
RpL30 (111248843): 60S ribosomal protein L30 [K02908]
RpL31 (111251236): 60S ribosomal protein L31-like [K02910]
RpL32 (111248848): 60S ribosomal protein L32-like isoform X1 [K02912]
111253464: 60S ribosomal protein L34-like [K02915]
RpL35 (111242896): 60S ribosomal protein L35-like isoform X1 [K02918]
RpL35A (111255474): 60S ribosomal protein L35a-like [K02917]
RpL37A (111246576): 60S ribosomal protein L37a [K02921]
RpL40 (111252372): ubiquitin-60S ribosomal protein L40-like isoform X1 [K02927]
RpL36A (111244119): 60S ribosomal protein L44 [K02929]
111244194: 60S acidic ribosomal protein P0-like [K02941]
RpLP0 (111245698): 60S acidic ribosomal protein P0-like [K02941]
RpLP1 (111244316): 60S acidic ribosomal protein P1-like [K02942]
RpLP2 (111253299): 60S acidic ribosomal protein P2-like isoform X1 [K02943]
